One subsystem of ecModel (Yeast-Species-GEMs, ec_Zygosaccharomyces_rouxii_GEM), a genome-scale metabolic model of Zygosaccharomyces rouxii: 8 reactions and 5 genes.

- 7,8-dihydroneopterin 3'-triphosphate + 3 H2O => 7,8-dihydroneopterin + 2 H+ + 3 phosphate in the cytoplasm. alkaline phosphatase (dihydroneopterin) (EC 3.1.3.1, 3.1.3.54, 3.1.7.6), encoded by C5DXX5_ZYGRC.
- 5-(2-hydroxyethyl)-4-methylthiazole + ATP => 4-methyl-5-(2-phosphonooxyethyl)thiazole + ADP + H+ in the cytoplasm. hydroxyethylthiazole kinase (EC 2.5.1.3, 2.7.1.50), encoded by C5E4M1_ZYGRC.
- 4-amino-2-methyl-5-diphosphomethylpyrimidine + 4-methyl-5-(2-phosphonooxyethyl)thiazole + H+ => diphosphate + TMP in the cytoplasm. thiamine-phosphate diphosphorylase (EC 2.5.1.3, 2.7.1.50), encoded by C5E4M1_ZYGRC.
- 4-amino-5-hydroxymethyl-2-methylpyrimidine + ATP => 4-amino-2-methyl-5-phosphomethylpyrimidine + ADP + H+ in the cytoplasm. hydroxymethylpyrimidine kinase (ATP) (EC 2.7.1.49, 2.7.4.7), encoded by C5DPQ6_ZYGRC.
- 4-amino-2-methyl-5-phosphomethylpyrimidine + ATP => 4-amino-2-methyl-5-diphosphomethylpyrimidine + ADP in the cytoplasm. phosphomethylpyrimidine kinase (EC 2.7.1.49, 2.7.4.7), encoded by C5DPQ6_ZYGRC.
- AMP + ATP + 5.5556e-06 prot_C5DYB2 => 2 ADP in the cytoplasm. adenylate kinase (No1), encoded by C5DYB2_ZYGRC.
- ATP + thiamine + 0.0040258 prot_C5DW25 => AMP + H+ + TDP in the cytoplasm. thiamine diphosphokinase (No1), encoded by C5DW25_ZYGRC.
- ATP + TDP + 0.0040258 prot_C5DW25 => ADP + thiamine(1+) triphosphate(4-) in the cytoplasm. thiamine-diphosphate kinase (No1), encoded by C5DW25_ZYGRC.

Genes: C5DXX5_ZYGRC, C5E4M1_ZYGRC, C5DPQ6_ZYGRC, C5DYB2_ZYGRC, C5DW25_ZYGRC

Subsystem: Thiamine metabolism